Organism: Digitaria exilis
Source: MapMan bin assignment (PLAZA 5.0)

Genes assigned to this bin (2):
- Dexi3A01G0019940
- Dexi3B01G0020550

MapMan bin: Photosynthesis > calvin cycle > phosphoglycerate kinase
Identifier: 1.2.2
Parent bin: Photosynthesis > calvin cycle
